Organism: Populus trichocarpa
Source: MapMan bin assignment (PLAZA 5.0)

Genes assigned to this bin (4):
- Potri.017G068500
- LOC7456620 (omega-hydroxypalmitate O-feruloyl transferase)
- LOC7469323 (omega-hydroxypalmitate O-feruloyl transferase)
- LOC7456253 (omega-hydroxypalmitate O-feruloyl transferase)

MapMan bin: Cell wall organisation > cutin and suberin > alkyl-hydrocinnamate biosynthesis > feruroyl-coenzyme A transferase
Identifier: 21.9.2.1
Parent bin: Cell wall organisation > cutin and suberin > alkyl-hydrocinnamate biosynthesis
